Organism: Cryobacterium arcticum. Proteins placed by automatic annotation (unreviewed entries).

Member: thymidylate synthase (EC 2.1.1.45). Genes: thyA (PA27867_1399, A0A1B1BIN7), thyA (CTB96_11120, A0A317ZRB3)
  dUMP + (6R)-5,10-methylene-5,6,7,8-tetrahydrofolate = 7,8-dihydrofolate + dTMP [RHEA:12104]

Pathway: dTTP biosynthesis (pyrimidine metabolism) in Cryobacterium arcticum.
